EMBL GEMs Rhodoferax saidenbachensis DSM 22694: Alanine and Aspartate Metabolism
Organism: Rhodoferax saidenbachensis DSM 22694
10 reactions and 10 genes.
The model file names no subsystems; reactions are grouped by the subsystem or pathway that their identifiers have in BiGG, VMH, KEGG or MetaCyc, so a group may be only a fragment of its pathway.

- L-Alanine ⇌ D-Alanine in the cytosol. Alanine racemase (EC 5.1.1.1), encoded by WP_029707880.1.
- D-Alanine + FAD + H2O → FADH2 + Ammonium + Pyruvate in the cytosol. D-Amino acid dehydrogenase (EC 1.4.99.1), encoded by WP_029706630.1.
- 2-Oxoglutarate + L-Alanine ⇌ L-Glutamate + Pyruvate in the cytosol. L-alanine transaminase (EC 2.6.1.2), encoded by WP_029708825.1 or WP_076069643.1.
- 2-Oxoglutarate + L-Aspartate ⇌ L-Glutamate + Oxaloacetate in the cytosol. Aspartate transaminase (EC 2.6.1.1), encoded by WP_029708825.1 or WP_029708994.1 or WP_029709558.1 or WP_076069643.1.
- L-Alanine + Oxaloacetate ⇌ L-Aspartate + Pyruvate in the cytosol. E L-alanine-alpha-keto acid aminotransferase (EC 2.6.1.12), encoded by WP_029708317.1.
- L-Aspartate + ATP + Ammonium → AMP + L-Asparagine + H+ + Diphosphate in the cytosol. Asparagine synthetase (EC 6.3.1.1), encoded by WP_029708739.1.
- L-Asparagine + H2O → L-Aspartate + Ammonium in the cytosol. L-asparaginase (EC 3.5.1.38), encoded by WP_029708739.1.
- L-Aspartate + H2O + O2 → Hydrogen peroxide + Ammonium + Oxaloacetate in the cytosol. L-aspartate oxidase (EC 1.4.3.2), encoded by WP_029707744.1.
- 4-Phospho-L-aspartate + H+ + NADPH → L-Aspartate 4-semialdehyde + NADP+ + Phosphate in the cytosol. Aspartate semialdehyde dehydrogenase  irreversible (EC 1.2.1.11), encoded by WP_029706843.1.
- L-Asparagine + H2O → L-Aspartate + Ammonium in the periplasm. L-asparaginase (EC 3.5.1.38), encoded by WP_029708739.1.

Genes: WP_029707880.1, WP_029708825.1, WP_076069643.1, WP_029706843.1, WP_029708739.1, WP_029707744.1, WP_029708994.1, WP_029709558.1, WP_029708317.1, WP_029706630.1